# Protein biosynthesis > organelle machinery > plastidial ribosome > small ribosomal subunit proteome > component psRPS13 or mtRPS13

Organism: Amborella trichopoda
Source: MapMan bin assignment (PLAZA 5.0)

Genes assigned to this bin (1):
- ATR0684G219

Identifier: 17.7.2.2.13
Parent bin: Protein biosynthesis > organelle machinery > plastidial ribosome > small ribosomal subunit proteome
